Gut microbiome atlas model msp_0979: Drug metabolism - other enzymes
Organism: unclassified Christensenellaceae-Catabacteriaceae (metagenomic species pangenome msp_0979)
10 reactions.
The model file names no subsystems; reactions are grouped by the subsystem or pathway that their identifiers have in BiGG, VMH, KEGG or MetaCyc, so a group may be only a fragment of its pathway.

reaction | equation | compartment | EC | gene rule | PMID
rxn11749: 5'-deoxy-5-fluorocytidine aminohydrolase | NH3 + Doxifluridine → H2O + H+ + 5'-Deoxy-5-fluorocytidine | cytosol | 3.5.4.5 | - | -
rxn11759: 5-fluorouridine monophosphate:diphosphate | PRPP + 5-FU → PPi + 5-Fluorouridine monophosphate | cytosol | 2.4.2.10 | - | -
rxn11760: ATP:5-fluorouridine 5'-phosphotransferase | ATP + 5-Fluorouridine ⇌ ADP + 5-Fluorouridine monophosphate | cytosol | 2.7.1.48 | - | -
rxn11761: ATP:5-fluorodeoxyuridine 5'-phosphotransferase | ATP + Floxuridine → ADP + 5-Fluorodeoxyuridine monophosphate | cytosol | 2.7.1.21 | - | -
rxn11765: 6-thioinosine 5'-monophosphate:diphosphate | PRPP + Mercaptopurine ⇌ PPi + 6-Thioinosine 5'-monophosphate | cytosol | 2.4.2.8 | - | -
rxn11768: 6-thioinosine 5'-monophosphate:NAD+ oxidoreductase | H2O + NAD + 6-Thioinosine 5'-monophosphate ⇌ NADH + H+ + 6-Thioxanthine 5'-monophosphate | cytosol | 1.1.1.205 | - | -
rxn11766: 6-methylthiopurine 5'-monophosphate ribonucleotide:diphosphate | PRPP + 6-Methylmercaptopurine → PPi + 6-Methylthioinosine-5'-monophosphate | cytosol | 2.4.2.8 | - | -
rxn11773: 6-thioguanosine monophosphate:diphosphate | PRPP + Thioguanine ⇌ PPi + 6-Thioguanosine monophosphate | cytosol | 2.4.2.8 | - | -
rxn11772: 6-thioxanthine 5'-monophosphate:L-glutamine amido-ligase | PPi + AMP + L-Glutamate + H+ + 6-Thioguanosine monophosphate → H2O + ATP + L-Glutamine + 6-Thioxanthine 5'-monophosphate | cytosol | 6.3.5.2 | - | -
rxn11788: SN38 glucuronide glucuronosohydrolase | H2O + SN-38G → Glucuronate + SN-38 | cytosol | 3.2.1.31 | - | -